# Carbon fixation in photosynthetic organisms - Boudabousia tangfeifanii
KEGG pathway avu00710
Organism: Boudabousia tangfeifanii (Prokaryotes > Bacteria > Actinomycetota > Boudabousia)
Projected from a reference pathway through KEGG orthologs, so not all of it need apply to this organism.
Class: Metabolism > Energy metabolism

## Reductive pentose phosphate cycle (Calvin cycle) (module M00165, partly present)
Step 1: CO2 + D-Ribulose 1,5-bisphosphate => 3-Phospho-D-glycerate. Reaction R00024. No gene is listed for this step.
Step 2: 3-Phospho-D-glycerate => 3-Phospho-D-glyceroyl phosphate. ATP + 3-Phospho-D-glycerate <=> ADP + 3-Phospho-D-glyceroyl phosphate (R01512, EC 2.7.2.3). Catalysed by phosphoglycerate kinase: BK816_04215.
Step 3: 3-Phospho-D-glyceroyl phosphate => D-Glyceraldehyde 3-phosphate. D-Glyceraldehyde 3-phosphate + Orthophosphate + NAD+ <=> 3-Phospho-D-glyceroyl phosphate + NADH + H+ (R01061, EC 1.2.1.12). Catalysed by glyceraldehyde 3-phosphate dehydrogenase (phosphorylating): BK816_04210.
Step 4: D-Glyceraldehyde 3-phosphate <=> Glycerone phosphate (R01015, EC 5.3.1.1). Catalysed by triosephosphate isomerase (TIM): BK816_04220.
Step 5: D-Glyceraldehyde 3-phosphate + Glycerone phosphate => D-Fructose 1,6-bisphosphate. D-Fructose 1,6-bisphosphate <=> Glycerone phosphate + D-Glyceraldehyde 3-phosphate (R01068, EC 4.1.2.13). Catalysed by fructose-bisphosphate aldolase, class II: BK816_04990, BK816_07355.
Step 6: D-Fructose 1,6-bisphosphate => D-Fructose 6-phosphate. Reaction R00762. No gene is listed for this step.
Step 7: D-Fructose 6-phosphate + D-Glyceraldehyde 3-phosphate <=> D-Erythrose 4-phosphate + D-Xylulose 5-phosphate (R01067, EC 2.2.1.1). Catalysed by transketolase: BK816_04235.
Step 8: D-Erythrose 4-phosphate + Glycerone phosphate => Sedoheptulose 1,7-bisphosphate. Sedoheptulose 1,7-bisphosphate <=> Glycerone phosphate + D-Erythrose 4-phosphate (R01829, EC 4.1.2.13). Catalysed by fructose-bisphosphate aldolase, class II: BK816_04990, BK816_07355.
Step 9: From the product of step 7: D-Erythrose 4-phosphate + D-Fructose 6-phosphate => Sedoheptulose 7-phosphate + D-Glyceraldehyde 3-phosphate. Reaction R08575. No gene is listed for this step.
Step 10: From the product of step 8: Sedoheptulose 1,7-bisphosphate => Sedoheptulose 7-phosphate. Reaction R01845. No gene is listed for this step.
Step 11: Sedoheptulose 7-phosphate + D-Glyceraldehyde 3-phosphate <=> D-Ribose 5-phosphate + D-Xylulose 5-phosphate (R01641, EC 2.2.1.1). Catalysed by transketolase: BK816_04235.
Step 12: D-Ribose 5-phosphate <=> D-Ribulose 5-phosphate (R01056, EC 5.3.1.6). Catalysed by ribose 5-phosphate isomerase B: BK816_03090.
Step 13: From the product of step 11: D-Xylulose 5-phosphate => D-Ribulose 5-phosphate. D-Ribulose 5-phosphate <=> D-Xylulose 5-phosphate (R01529, EC 5.1.3.1). Catalysed by ribulose-phosphate 3-epimerase: BK816_04400.
Step 14: D-Ribulose 5-phosphate => D-Ribulose 1,5-bisphosphate. Reaction R01523. No gene is listed for this step.

## Further reactions
* Oxaloacetate => (S)-Malate. (S)-Malate + NAD+ <=> Oxaloacetate + NADH + H+ (R00342, EC 1.1.1.37). Catalysed by malate dehydrogenase: BK816_06670.
* Pyruvate => Phosphoenolpyruvate. ATP + Pyruvate + Orthophosphate <=> AMP + Phosphoenolpyruvate + Diphosphate (R00206, EC 2.7.9.1). Catalysed by pyruvate, orthophosphate dikinase: BK816_01715.
